L-threonine biosynthesis in Jiulongibacter sediminis

Class: Amino-acid biosynthesis. Proteins placed by automatic annotation (unreviewed entries).

Sub-pathway: L-threonine from L-aspartate
Step 1 of 5: aspartate kinase (EC 2.7.2.4). Genes: AFM12_06805 (A0A0P7C164)
  L-aspartate + ATP = 4-phospho-L-aspartate + ADP [RHEA:23776]
Step 1 of 5: aspartate kinase (EC 2.7.2.4); homoserine dehydrogenase (EC 1.1.1.3). Genes: AFM12_00830 (A0A0P7BW66)
  L-aspartate + ATP = 4-phospho-L-aspartate + ADP [RHEA:23776]
  L-homoserine + NAD(+) = L-aspartate 4-semialdehyde + NADH + H(+) [RHEA:15757]
  L-homoserine + NADP(+) = L-aspartate 4-semialdehyde + NADPH + H(+) [RHEA:15761]
Step 2 of 5: aspartate-semialdehyde dehydrogenase (EC 1.2.1.11). Genes: asd (AFM12_06770, A0A0P7C933)
  L-aspartate 4-semialdehyde + phosphate + NADP(+) = 4-phospho-L-aspartate + NADPH + H(+) [RHEA:24284]
Step 4 of 5: homoserine kinase (EC 2.7.1.39). Genes: thrB (AFM12_00825, A0A0P7C6V8)
  L-homoserine + ATP = O-phospho-L-homoserine + ADP + H(+) [RHEA:13985]
Step 5 of 5: threonine synthase (EC 4.2.3.1). Genes: AFM12_04595 (A0A0P7BG15)
  O-phospho-L-homoserine + H2O = L-threonine + phosphate [RHEA:10840]
